One subsystem of AGORA2 Enterococcus avium ATCC 14025, a genome-scale metabolic model of Enterococcus avium ATCC 14025, version 2.01: 10 reactions and 13 genes.

reaction | equation | compartment | EC | gene rule | PMID
5aizc decarboxylase | 5-amino-1-(5-phospho-D-ribosyl)imidazole-4-carboxylate + H+ -> 5-amino-1-(5-phospho-D-ribosyl)imidazole + CO2 | cytosol | 4.1.1.21 | (g.29873.CDS.3227 and g.29873.CDS.3112) or g.29873.CDS.3112 or g.29873.CDS.3227 | -
adenosine hydrolase | Adenosine + H2O -> Adenine + D-ribose | cytosol | 3.2.2.8 | g.29873.CDS.4404 or g.29873.CDS.1598 or g.29873.CDS.3090 or g.29873.CDS.161 or g.29873.CDS.359 or g.29873.CDS.22 | -
Purine-Nucleoside Phosphorylase (Deoxyadenosine) | 2-deoxyadenosine + phosphate <-> 2-Deoxy-D-ribose 1-phosphate + Adenine | cytosol | 2.4.2.1 | g.29873.CDS.4411 or g.29873.CDS.4286 | -
Purine-Nucleoside Phosphorylase (Deoxyguanosine) | Deoxyguanosine + phosphate <-> 2-Deoxy-D-ribose 1-phosphate + Guanine | cytosol | 2.4.2.1, 2.4.2.4 | g.29873.CDS.4411 or g.29873.CDS.4286 | -
Purine-Nucleoside Phosphorylase (Deoxyinosine) | Deoxyinosine + phosphate <-> 2-Deoxy-D-ribose 1-phosphate + Hypoxanthine | cytosol | 2.4.2.1, 2.4.2.4 | g.29873.CDS.4286 or g.29873.CDS.4411 | -
Purine-Nucleoside Phosphorylase (Inosine) | Inosine + phosphate <-> Hypoxanthine + alpha-D-Ribose 1-phosphate | cytosol | 2.4.2.1, 2.4.2.15 | g.29873.CDS.4286 or g.29873.CDS.4411 | -
Purine-Nucleoside Phosphorylase (Guanosine) | Guanosine + phosphate <-> Guanine + alpha-D-Ribose 1-phosphate | cytosol | 2.4.2.1, 2.4.2.15 | g.29873.CDS.4286 or g.29873.CDS.4411 | -
5-Nucleotidase (IMP) | H2O + IMP -> Inosine + phosphate | cytosol | 3.1.3.5, 3.1.3.99 | g.29873.CDS.767 | -
Ureidoglycine aminohydrolase | H2O + Ureidoglycine <-> Ammonium + (-)-Ureidoglycolate | cytosol | 3.5.3.26 | g.29873.CDS.1014 | -
xanthine phosphoribosyltransferase | 5-Phospho-alpha-D-ribose 1-diphosphate + Xanthine -> Diphosphate + Xanthosine 5-phosphate | cytosol | 2.4.2.22, 2.4.2.8 | 1140002.4.3730.peg | -

Subsystem: Purine catabolism